Thiamine biosynthesis in Clostridium tetani E88 Massachusetts

Genome GCF_000007625.1 (Clostridia); 8 of 11 orthologous groups present.

- ThiC, 4-amino-2-methyl-5-hydroxymethylpyrimidine (HMP) synthase ThiC (COG0422; EC 4.1.99.17): CTC_RS04125 (WP_011099090.1, 438 aa)
- ThiD, Hydroxymethylpyrimidine/phosphomethylpyrimidine kinase (COG0351; EC 2.7.1.49;EC 2.7.4.7): CTC_RS09085 (WP_035109410.1, 290 aa)
- ThiS, Sulfur carrier protein ThiS (COG2104): CTC_RS09070 (WP_035109418.1, 64 aa)
- ThiE, Thiamine monophosphate synthase (COG0352; EC 2.5.1.3): CTC_RS09050 (WP_011099938.1, 204 aa), CTC_RS09075 (WP_035109414.1, 209 aa)
- ThiG, Thiazole synthase ThiGH, ThiG subunit (COG2022; EC 2.8.1.10): CTC_RS09060 (WP_011099940.1, 255 aa)
- ThiH, 2-iminoacetate synthase ThiH (COG1060; EC 4.1.99.19): CTC_RS06810 (WP_035124860.1, 474 aa)
- ThiM, Hydroxyethylthiazole kinase (COG2145; EC 2.7.1.50): CTC_RS09080 (WP_011099943.1, 274 aa)
- ThiN, Thiamine pyrophosphokinase (COG1564; EC 2.7.6.2): CTC_RS06275 (WP_011099459.1, 213 aa)
Not found in this genome: ThiI (COG0301), ThiL (COG0611), ThiR (COG1992)
